Clostridioides difficile 08-00495

Carbohydrate-active enzymes of this genome, by CAZy family (locus or protein name [GenBank protein]).
Taxonomy ID: 1496
Lineage: cellular organisms; Bacteria; Bacillati; Bacillota; Clostridia; Peptostreptococcales; Peptostreptococcaceae; Clostridioides
Glycoside Hydrolases (GH) in 40 proteins; GlycosylTransferases (GT) in 27 proteins; Carbohydrate Esterases (CE) in 11 proteins; Carbohydrate-Binding Modules (CBM) in 5 proteins

GH1
  C3348_15765 [AVB51007.1]
  C3348_04590 [AVB48879.1]
  C3348_02450 [AVB48492.1]
  C3348_16095 [AVB51062.1]
  C3348_16065 [AVB51056.1]
  C3348_15850 [AVB51023.1]
  C3348_15965 [AVB51041.1]
GH4
  C3348_06895 [AVB51730.1]
  C3348_13070 [AVB50494.1]
  C3348_15040 [AVB50868.1]
  C3348_04820 [AVB48924.1]
  C3348_15635 [AVB51776.1]
GH5
  C3348_13235 [AVB50523.1]
  C3348_00450 [AVB48152.1]
GH13
  C3348_02745 [AVB48543.1]
  C3348_15825 [AVB51018.1]
  C3348_04945 [AVB48946.1]
GH18
  C3348_07420 [AVB49409.1]
GH23
  C3348_05775 [AVB49095.1]
  C3348_19085 [AVB51619.1]
  C3348_01730 [AVB48356.1]
GH31
  C3348_15690 [AVB50992.1]
GH32
  C3348_09725 [AVB49844.1]
GH38
  C3348_13355 [AVB50547.1]
  C3348_15795 [AVB51013.1]
  C3348_15400 [AVB50938.1]
GH43+CBM91
  C3348_00455 [AVB48153.1]
GH65
  C3348_16090 [AVB51061.1]
  C3348_11485 [AVB50186.1]
GH73
  C3348_05340 [AVB49021.1]
  C3348_11480 [AVB50185.1]
  C3348_06725 [AVB49277.1]
GH113
  C3348_05330 [AVB49019.1]
GH123
  C3348_13240 [AVB50524.1]
GH170
  C3348_15570 [AVB50972.1]
  C3348_19300 [AVB51658.1]
GH190
  C3348_03080 [AVB48607.1]
GHnc
  C3348_11510 [AVB50191.1]
GT1
  C3348_15985 [AVB51045.1]
GT2
  C3348_14420 [AVB50752.1]
  C3348_01805 [AVB48370.1]
  C3348_14415 [AVB50751.1]
  C3348_06215 [AVB49182.1]
  C3348_01800 [AVB51701.1]
  C3348_13230 [AVB50522.1]
  C3348_17320 [AVB51292.1]
  C3348_14435 [AVB50755.1]
  C3348_05320 [AVB49017.1]
  C3348_14425 [AVB50753.1]
GT4
  C3348_14405 [AVB50750.1]
  C3348_04715 [AVB48903.1]
GT5
  C3348_04935 [AVB48944.1]
GT28
  C3348_06925 [AVB51731.1]
  C3348_00155 [AVB48139.1]
  C3348_13780 (MurG) [AVB50629.1]
  C3348_14180 [AVB50705.1]
GT32
  C3348_14445 [AVB50757.1]
GT35
  C3348_04940 [AVB48945.1]
GT44
  C3348_03745 [AVB48719.1]
  C3348_03725 (TcdB) [AVB48716.1]
GT51
  C3348_12465 [AVB50374.1]
  C3348_04410 [AVB48844.1]
GT119
  C3348_13785 [AVB50630.1]
  C3348_05885 [AVB49117.1]
GT125
  C3348_14440 [AVB50756.1]
CE4
  C3348_07405 (PdaA) [AVB49406.1]
  C3348_16865 [AVB51202.1]
  C3348_13505 [AVB50575.1]
  C3348_14175 [AVB50704.1]
  C3348_08065 [AVB49530.1]
  C3348_07475 [AVB49419.1]
  C3348_16915 [AVB51212.1]
  C3348_14150 (PdaA) [AVB50699.1]
  C3348_07890 [AVB49497.1]
CE9
  C3348_05215 (NagA) [AVB48998.1]
  C3348_18050 (NagA) [AVB51425.1]
CBM34+GH13
  C3348_11495 [AVB50188.1]
CBM48+GH13
  C3348_13145 [AVB50508.1]
CBM50
  C3348_08375 [AVB49590.1]
  C3348_18745 [AVB51556.1]